Phytohormone action > auxin > conjugation and degradation > indole-3-acetic acid-amido synthetase
Quercus lobata, MapMan bin assignment (PLAZA 5.0)

Identifier: 11.2.3.1
Parent bin: Phytohormone action > auxin > conjugation and degradation

Genes assigned to this bin (2):
- DFL1 (Auxin-responsive GH3 family protein)
- GH3.1 (Auxin-responsive GH3 family protein)
